CDP-diacylglycerol biosynthesis in Leishmania tarentolae

Class: Phospholipid metabolism. Proteins placed by automatic annotation (unreviewed entries).

Sub-pathway: CDP-diacylglycerol from sn-glycerol 3-phosphate
Step 3 of 3: phosphatidate cytidylyltransferase (EC 2.7.7.41). Genes: LtaPh_2616500 (A0A640KKD0)
  a 1,2-diacyl-sn-glycero-3-phosphate + CTP + H(+) = a CDP-1,2-diacyl-sn-glycerol + diphosphate [RHEA:16229]
